Isopentenyl diphosphate biosynthesis via DXP pathway in Acetobacter pasteurianus NBRC 3278

Class: Isoprenoid biosynthesis. Proteins placed by automatic annotation (unreviewed entries).

Sub-pathway: isopentenyl diphosphate from 1-deoxy-D-xylulose 5-phosphate
Step 1 of 6: 1-deoxy-D-xylulose-5-phosphate reductoisomerase (EC 1.1.1.267). Genes: dxr (NBRC3278_0610, A0A401X101)
  2-C-methyl-D-erythritol 4-phosphate + NADP(+) = 1-deoxy-D-xylulose 5-phosphate + NADPH + H(+) [RHEA:13717]
Step 3 of 6: 4-(cytidine 5'-diphospho)-2-C-methyl-D-erythritol kinase (EC 2.7.1.148). Genes: ispE (NBRC3278_0377, A0A401X0T3)
  4-CDP-2-C-methyl-D-erythritol + ATP = 4-CDP-2-C-methyl-D-erythritol 2-phosphate + ADP + H(+) [RHEA:18437]
Step 4 of 6: 2-C-methyl-D-erythritol 2,4-cyclodiphosphate synthase (EC 4.6.1.12); 2-C-methyl-D-erythritol 4-phosphate cytidylyltransferase (EC 2.7.7.60). Genes: ispDF (NBRC3278_1655, A0A401X3Z0)
  4-CDP-2-C-methyl-D-erythritol 2-phosphate = 2-C-methyl-D-erythritol 2,4-cyclic diphosphate + CMP [RHEA:23864]
  2-C-methyl-D-erythritol 4-phosphate + CTP + H(+) = 4-CDP-2-C-methyl-D-erythritol + diphosphate [RHEA:13429]
Step 5 of 6: (E)-4-hydroxy-3-methylbut-2-enyl-diphosphate synthase (flavodoxin) (EC 1.17.7.3). Genes: ispG (NBRC3278_1069, A0A401X2F4)
  (2E)-4-hydroxy-3-methylbut-2-enyl diphosphate + oxidized [flavodoxin] + H2O + 2 H(+) = 2-C-methyl-D-erythritol 2,4-cyclic diphosphate + reduced [flavodoxin] [RHEA:43604]
Step 6 of 6: 4-hydroxy-3-methylbut-2-enyl diphosphate reductase (EC 1.17.7.4). Genes: lytB (NBRC3278_1837, A0A401X4K4)
  isopentenyl diphosphate + 2 oxidized [2Fe-2S]-[ferredoxin] + H2O = (2E)-4-hydroxy-3-methylbut-2-enyl diphosphate + 2 reduced [2Fe-2S]-[ferredoxin] + 2 H(+) [RHEA:24488]
  dimethylallyl diphosphate + 2 oxidized [2Fe-2S]-[ferredoxin] + H2O = (2E)-4-hydroxy-3-methylbut-2-enyl diphosphate + 2 reduced [2Fe-2S]-[ferredoxin] + 2 H(+) [RHEA:24825]
